Thiamine diphosphate biosynthesis in Melaminivora suipulveris

Class: Cofactor biosynthesis. Proteins placed by automatic annotation (unreviewed entries).

Sub-pathway: thiamine phosphate from 4-amino-2-methyl-5-diphosphomethylpyrimidine and 4-methyl-5-(2-phosphoethyl)-thiazole
Step 1 of 1: thiamine phosphate synthase (EC 2.5.1.3). Genes: thiE (C6568_14695, A0A2R3QF01)
  2-[(2R,5Z)-2-carboxy-4-methylthiazol-5(2H)-ylidene]ethyl phosphate + 4-amino-2-methyl-5-(diphosphooxymethyl)pyrimidine + 2 H(+) = thiamine phosphate + CO2 + diphosphate [RHEA:47844]
  4-methyl-5-(2-phosphooxyethyl)-thiazole + 4-amino-2-methyl-5-(diphosphooxymethyl)pyrimidine + H(+) = thiamine phosphate + diphosphate [RHEA:22328]
  2-(2-carboxy-4-methylthiazol-5-yl)ethyl phosphate + 4-amino-2-methyl-5-(diphosphooxymethyl)pyrimidine + 2 H(+) = thiamine phosphate + CO2 + diphosphate [RHEA:47848]

Sub-pathway: thiamine diphosphate from thiamine phosphate
Step 1 of 1: thiamine-phosphate kinase (EC 2.7.4.16). Genes: thiL (C6568_07210, A0A2R3QGW3)
  thiamine phosphate + ATP = thiamine diphosphate + ADP [RHEA:15913]

Not placed at a step:
Member: phosphomethylpyrimidine synthase (EC 4.1.99.17). Genes: thiC (C6568_11830, A0A2R3QDK9)
  5-amino-1-(5-phospho-beta-D-ribosyl)imidazole + S-adenosyl-L-methionine = 4-amino-2-methyl-5-(phosphooxymethyl)pyrimidine + CO + 5'-deoxyadenosine + formate + L-methionine + 3 H(+) [RHEA:24840]
Member: thiazole synthase (EC 2.8.1.10). Genes: thiG (C6568_14700, A0A2R3QF05)
  [ThiS sulfur-carrier protein]-C-terminal-Gly-aminoethanethioate + 2-iminoacetate + 1-deoxy-D-xylulose 5-phosphate = [ThiS sulfur-carrier protein]-C-terminal Gly-Gly + 2-[(2R,5Z)-2-carboxy-4-methylthiazol-5(2H)-ylidene]ethyl phosphate + 2 H2O + H(+) [RHEA:26297]
Other members. Genes: C6568_12225 (A0A2R3QDS3), thiD (C6568_14715, A0A2R3QF26)
